tRNA modification in Loigolactobacillus backii TMW 1.1989

Genome GCF_001663675.1 (Bacilli); 33 of 67 orthologous groups present.

- DusA, tRNA-dihydrouridine synthase (COG0042; EC 1.3.1.91): AYR53_RS00275 (WP_068280002.1, 339 aa)
  (1) 5,6-dihydrouridine(20) in tRNA + NADP(+) = uridine(20) in tRNA + NADPH + H(+). (2) 5,6-dihydrouridine(20) in tRNA + NAD(+) = uridine(20) in tRNA + NADH + H(+)
- MiaA, tRNA A37 N6-isopentenylltransferase MiaA (COG0324; EC 2.5.1.75): AYR53_RS08335 (WP_068223767.1, 310 aa)
  adenosine(37) in tRNA + dimethylallyl diphosphate = N(6)-dimethylallyladenosine(37) in tRNA + diphosphate
- TsaB, tRNA A37 threonylcarbamoyladenosine modification protein TsaB (COG1214): AYR53_RS07265 (WP_068223276.1, 242 aa)
- TsaC, tRNA A37 threonylcarbamoyladenosine synthetase subunit TsaC/SUA5/YrdC (COG0009; EC 2.7.7.87): AYR53_RS10850 (WP_068225119.1, 340 aa)
  L-threonine + hydrogencarbonate + ATP = L-threonylcarbamoyladenylate + diphosphate + H2O
- TsaD, tRNA A37 threonylcarbamoyltransferase TsaD (COG0533; EC 2.3.1.234): AYR53_RS07280 (WP_068280899.1, 347 aa)
  L-threonylcarbamoyladenylate + adenosine(37) in tRNA = N(6)-L-threonylcarbamoyladenosine(37) in tRNA + AMP + H(+)
- TsaE, tRNA A37 threonylcarbamoyladenosine biosynthesis protein TsaE (COG0802): AYR53_RS11210 (WP_068225265.1, 158 aa)
- TrmB, tRNA G46 N7-methylase TrmB (COG0220; EC 2.1.1.33): AYR53_RS08040 (WP_068223612.1, 216 aa)
  guanosine(46) in tRNA + S-adenosyl-L-methionine = N(7)-methylguanosine(46) in tRNA + S-adenosyl-L-homocysteine
- TrmD, tRNA G37 N-methylase TrmD (COG0336; EC 2.1.1.228): AYR53_RS09740 (WP_068280476.1, 250 aa)
  guanosine(37) in tRNA + S-adenosyl-L-methionine = N(1)-methylguanosine(37) in tRNA + S-adenosyl-L-homocysteine + H(+)
- MnmA, tRNA U34 2-thiouridine synthase MnmA/TrmU, contains the PP-loop ATPase domain (COG0482; EC 2.8.1.13): AYR53_RS10350 (WP_068224813.1, 375 aa)
  S-sulfanyl-L-cysteinyl-[protein] + uridine(34) in tRNA + AH2 + ATP = 2-thiouridine(34) in tRNA + L-cysteinyl-[protein] + A + AMP + diphosphate + H(+)
- MnmE, tRNA U34 5-carboxymethylaminomethyl modifying GTPase MnmE/TrmE (COG0486): AYR53_RS02990 (WP_068279482.1, 463 aa)
- MnmG, tRNA U34 5-carboxymethylaminomethyl modifying enzyme MnmG/GidA (COG0445): AYR53_RS02985 (WP_068279483.1, 635 aa)
- PcnB, tRNA nucleotidyltransferase/poly(A) polymerase (COG0617; EC 2.7.7.72): AYR53_RS09490 (WP_068280566.1, 402 aa)
  a tRNA precursor + 2 CTP + ATP = a tRNA with a 3' CCA end + 3 diphosphate
- QueA, S-adenosylmethionine:tRNA-ribosyltransferase-isomerase (queuine synthetase) (COG0809; EC 2.4.99.17): AYR53_RS07355 (WP_068223326.1, 344 aa)
  7-aminomethyl-7-carbaguanosine(34) in tRNA + S-adenosyl-L-methionine = epoxyqueuosine(34) in tRNA + adenine + L-methionine + 2 H(+)
- QueE, 7-carboxy-7-deazaguanine synthase NrdG/QueE (COG0602; EC:4.3.99.3): AYR53_RS03265 (WP_068225882.1, 192 aa)
  6-carboxy-5,6,7,8-tetrahydropterin + H(+) = 7-carboxy-7-carbaguanine + NH4(+)
- QueG, Epoxyqueuosine reductase QueG (queuosine biosynthesis) (COG1600; EC 1.17.99.6): AYR53_RS01130 (WP_068226172.1, 377 aa)
  epoxyqueuosine(34) in tRNA + AH2 = queuosine(34) in tRNA + A + H2O
- SpoU, tRNA G18 (ribose-2'-O)-methylase SpoU (COG0566; EC 2.1.1.34): AYR53_RS06575 (WP_068223017.1, 266 aa), AYR53_RS08205 (WP_068223699.1, 252 aa)
  guanosine(18) in tRNA + S-adenosyl-L-methionine = 2'-O-methylguanosine(18) in tRNA + S-adenosyl-L-homocysteine + H(+)
- TadA, tRNA(Arg) A34 adenosine deaminase TadA (COG0590; EC 3.5.4.33): AYR53_RS06720 (WP_206602491.1, 168 aa)
  adenosine(34) in tRNA + H2O + H(+) = inosine(34) in tRNA + NH4(+)
- RluF, tRNA(Tyr)-35 pseudouridylate synthase RluF (COG1187): AYR53_RS07930 (WP_068223560.1, 243 aa), AYR53_RS08875 (WP_068224417.1, 243 aa)
- Tgt, Queuine/archaeosine tRNA-ribosyltransferase (COG0343; EC 2.4.2.29): AYR53_RS07360 (WP_068223330.1, 380 aa)
  7-aminomethyl-7-carbaguanine + guanosine(34) in tRNA = 7-aminomethyl-7-carbaguanosine(34) in tRNA + guanine
- TilS, tRNA(Ile)-lysidine synthase TilS/MesJ or tRNA-C32 2-thiocytidine synthase TtcA (COG0037; EC 6.3.4.19;EC 2.8.1.-): AYR53_RS00295 (WP_068279997.1, 453 aa)
  cytidine(34) in tRNA(Ile2) + L-lysine + ATP = lysidine(34) in tRNA(Ile2) + AMP + diphosphate + H(+)
- TmcAL, tRNA(Met) C34-N4-acetylcytidine synthase TmcAL (COG1323; EC 6.3.4.-): AYR53_RS08165 (WP_225359779.1, 385 aa)
- Trm4, tRNA-C34 or C48 C5-methylase Trm4/Trm9 (COG0144; EC:2.1.1.229;EC 2.1.1.-): AYR53_RS09115 (WP_068280646.1, 455 aa), AYR53_RS09915 (WP_068223864.1, 450 aa)
  5-(carboxymethyl)uridine(34) in tRNA + S-adenosyl-L-methionine = 5-(2-methoxy-2-oxoethyl)uridine(34) in tRNA + S-adenosyl-L-homocysteine
- TrmA, tRNA/tmRNA/rRNA uracil-C5-methylase, TrmA/RlmC/RlmD family (COG2265; EC 2.1.1.35;EC 2.1.1.189;EC 2.1.1.190): AYR53_RS12140 (WP_068225422.1, 467 aa), AYR53_RS12220 (WP_068225436.1, 454 aa)
  uridine(54) in tRNA + S-adenosyl-L-methionine = 5-methyluridine(54) in tRNA + S-adenosyl-L-homocysteine + H(+); uridine(747) in 23S rRNA + S-adenosyl-L-methionine = 5-methyluridine(747) in 23S rRNA + S-adenosyl-L-homocysteine + H(+); uridine(1939) in 23S rRNA + S-adenosyl-L-methionine = 5-methyluridine(1939) in 23S rRNA + S-adenosyl-L-homocysteine + H(+)
- TrmFO, Folate-dependent tRNA-U54 methylase TrmFO/GidA (COG1206; EC 2.1.1.74): AYR53_RS09400 (WP_068224168.1, 436 aa)
  (1) uridine(54) in tRNA + (6R)-5,10-methylene-5,6,7,8-tetrahydrofolate + NADH + H(+) = 5-methyluridine(54) in tRNA + (6S)-5,6,7,8-tetrahydrofolate + NAD(+). (2) uridine(54) in tRNA + (6R)-5,10-methylene-5,6,7,8-tetrahydrofolate + NADPH + H(+) = 5-methyluridine(54) in tRNA + (6S)-5,6,7,8-tetrahydrofolate + NADP(+)
- CmoM, tRNA-U34 5-carboxymethoxyuridine methylase CmoM (COG2227; EC:2.1.1.-): AYR53_RS08160 (WP_068223674.1, 246 aa)
- TapT, tRNA-U47 aminocarboxypropyltransferase TapT (COG1187; EC:2.5.1.25): AYR53_RS07930 (WP_068223560.1, 243 aa), AYR53_RS08875 (WP_068224417.1, 243 aa)
  a uridine in tRNA + S-adenosyl-L-methionine = a 3-[(3S)-3-amino-3-carboxypropyl]uridine in tRNA + S-methyl-5'-thioadenosine + H(+)
- TrmK, tRNA-A22 N1-methylase (COG2384; EC 2.1.1.217): AYR53_RS08800 (WP_068280746.1, 232 aa)
  adenosine(22) in tRNA + S-adenosyl-L-methionine = N(1)-methyladenosine(22) in tRNA + S-adenosyl-L-homocysteine + H(+)
- TrmL, tRNA(Leu) C34 or U34 (ribose-2'-O)-methylase TrmL, contains SPOUT domain (COG0219; EC 2.1.1.207): AYR53_RS11535 (WP_068225340.1, 169 aa)
  (1) cytidine(34) in tRNA + S-adenosyl-L-methionine = 2'-O-methylcytidine(34) in tRNA + S-adenosyl-L-homocysteine + H(+). (2) 5-carboxymethylaminomethyluridine(34) in tRNA(Leu) + S-adenosyl-L-methionine = 5-carboxymethylaminomethyl-2'-O-methyluridine(34) in tRNA(Leu) + S-adenosyl-L-homocysteine + H(+)
- TrmN6, tRNA1(Val) A37 N6-methylase TrmN6 (COG4123; EC 2.1.1.223): AYR53_RS08415 (WP_068224671.1, 249 aa)
  adenosine(37) in tRNA1(Val) + S-adenosyl-L-methionine = N(6)-methyladenosine(37) in tRNA1(Val) + S-adenosyl-L-homocysteine + H(+)
- TrmR, tRNA 5-hydroxyU34 O-methylase TrmR/YrrM (COG4122; EC 2.1.1.-): AYR53_RS05765 (WP_068225551.1, 230 aa)
- Trm14, tRNA-G6 N2-methylase Trm14 (COG0116; EC 2.1.1.256): AYR53_RS09195 (WP_068224272.1, 376 aa)
  guanosine(6) in tRNA + S-adenosyl-L-methionine = N(2)-methylguanosine(6) in tRNA + S-adenosyl-L-homocysteine + H(+)
- TruA, tRNA-U38,U39,U40 pseudouridine synthase TruA (COG0101; EC 5.4.99.12): AYR53_RS06415 (WP_100071634.1, 256 aa)
  uridine(38/39/40) in tRNA = pseudouridine(38/39/40) in tRNA
- TruB, tRNA-U55 pseudouridine synthase TruB (COG0130; EC 5.4.99.25): AYR53_RS08505 (WP_068224620.1, 305 aa)
  uridine(55) in tRNA = pseudouridine(55) in tRNA
Not found in this genome: MiaB (COG0621), MiaE (COG4445), TcdA (COG1179), Bud32 (COG3642), Pcc1 (COG2892), Trm11 (COG1041), MnmC (COG4121), QueC (COG0603), QueD (COG0720), QueFC (COG0780), CCA1 (COG1746), Cgi121 (COG1617), Gcd14 (COG2519), Pus10 (COG1258), SEN2 (COG1676), SelU (COG2603), Tan1 (COG1818), Thg1 (COG4021), TiaS (COG1571), TmcA (COG1444), Trl1 (COG5324), Trm5 (COG2520), Trm7 (COG0293), TrmJ (COG0565), Dcm (COG0270), CmoB (COG0500), TrmO (COG1720), TrmY (COG1901), Trm1 (COG1867), Trm10 (COG2419), TruD (COG0585), Tyw1 (COG0731), Tyw3 (COG1590),  (COG2117)
